L-leucine biosynthesis in Bifidobacterium scaligerum

Class: Amino-acid biosynthesis. Proteins placed by automatic annotation (unreviewed entries).

Sub-pathway: L-leucine from 3-methyl-2-oxobutanoate
Step 1 of 4: 2-isopropylmalate synthase (EC 2.3.3.13). Genes: leuA (CUU80_07010, A0A2M9HQG2)
  3-methyl-2-oxobutanoate + acetyl-CoA + H2O = (2S)-2-isopropylmalate + CoA + H(+) [RHEA:21524]
Step 2 of 4: 3-isopropylmalate dehydratase (EC 4.2.1.33). Genes: leuD (CUU80_09885, A0A2M9HNH2), leuC (CUU80_09890, A0A2M9HNI2)
  (2R,3S)-3-isopropylmalate = (2S)-2-isopropylmalate [RHEA:32287]
Step 3 of 4: 3-isopropylmalate dehydrogenase (EC 1.1.1.85). Genes: leuB (CUU80_07995, A0A2M9HPC2)
  (2R,3S)-3-isopropylmalate + NAD(+) = 4-methyl-2-oxopentanoate + CO2 + NADH [RHEA:32271]
Step 4 of 4: branched-chain-amino-acid transaminase (EC 2.6.1.42). Genes: CUU80_03115 (A0A2M9HTI4)
  L-leucine + 2-oxoglutarate = 4-methyl-2-oxopentanoate + L-glutamate [RHEA:18321]
  L-valine + 2-oxoglutarate = 3-methyl-2-oxobutanoate + L-glutamate [RHEA:24813]
  L-isoleucine + 2-oxoglutarate = (S)-3-methyl-2-oxopentanoate + L-glutamate [RHEA:24801]
